# Cell cycle organisation > DNA replication > elongation > DNA polymerase delta complex

Organism: Glycine max
Source: MapMan bin assignment (PLAZA 5.0)

Cell cycle organisation > DNA replication > elongation > DNA polymerase delta complex > component POLD1 (2):
- POLD1 (DNA polymerase delta)
- LOC100817379 (DNA polymerase delta catalytic subunit)

Cell cycle organisation > DNA replication > elongation > DNA polymerase delta complex > component POLD2 (2):
- LOC100780072 (DNA polymerase delta small subunit)
- LOC100805951 (DNA polymerase delta small subunit)

Cell cycle organisation > DNA replication > elongation > DNA polymerase delta complex > component POLD3 (2):
- LOC100812372 (DNA polymerase delta subunit 3)
- Glyma.13G268300

Cell cycle organisation > DNA replication > elongation > DNA polymerase delta complex > component POLD4 (3):
- Glyma.15G135000
- LOC100778329 (DNA polymerase delta subunit 4)
- LOC100799459 (DNA polymerase delta subunit 4)

Identifier: 13.2.3.2
Parent bin: Cell cycle organisation > DNA replication > elongation
Child terms with annotated genes: Cell cycle organisation > DNA replication > elongation > DNA polymerase delta complex > component POLD1 (2); Cell cycle organisation > DNA replication > elongation > DNA polymerase delta complex > component POLD2 (2); Cell cycle organisation > DNA replication > elongation > DNA polymerase delta complex > component POLD3 (2); Cell cycle organisation > DNA replication > elongation > DNA polymerase delta complex > component POLD4 (3)
